FAD biosynthesis in Fictibacillus macauensis ZFHKF-1

Class: Cofactor biosynthesis. Proteins placed by automatic annotation (unreviewed entries).

Sub-pathway: FAD from FMN
Step 1 of 1: FAD synthase (EC 2.7.7.2); riboflavin kinase (EC 2.7.1.26). Genes: A374_12530 (I8AI42)
  FMN + ATP + H(+) = FAD + diphosphate [RHEA:17237]
  riboflavin + ATP = FMN + ADP + H(+) [RHEA:14357]
